A KEGG organism pathway
Organism: Uruburuella testudinis (Prokaryotes > Bacteria > Betaproteobacteria > Uruburuella)
Genes are placed on KEGG's reference pathway by orthology. The organism may not use every step.
Only part of this genome's gene assignments is listed here.

## Reactions
- Cholesterol => Cholest-4-en-3-one. Cholesterol + Oxygen <=> Cholest-4-en-3-one + Hydrogen peroxide (R01459, EC 1.1.3.6). Catalysed by cholesterol oxidase: LVJ83_01000.
- 3-[(3aS,4S,5R,7aS)-5-Hydroxy-7a-methyl-1-oxooctahydro-1H-inden-4-yl]-3-oxopropanoyl-CoA => Acetyl-CoA + (3aS,4S,5R,7aS)-5-Hydroxy-7a-methyl-1-oxooctahydro-1H-indene-4-carboxyl-CoA. 3-[(3aS,4S,5R,7aS)-5-Hydroxy-7a-methyl-1-oxooctahydro-1H-inden-4-yl]-3-oxopropanoyl-CoA + CoA <=> (3aS,4S,5R,7aS)-5-Hydroxy-7a-methyl-1-oxooctahydro-1H-indene-4-carboxyl-CoA + Acetyl-CoA (R13479, EC 2.3.1.16). Catalysed by acetyl-CoA acyltransferase: LVJ83_01290.
- 9-Carboxy-6-methyl-3,7-dioxononanoyl-CoA => Acetyl-CoA + 7-Carboxy-4-methyl-5-oxoheptanoyl-CoA. 9-Carboxy-6-methyl-3,7-dioxononanoyl-CoA + CoA <=> 7-Carboxy-4-methyl-5-oxoheptanoyl-CoA + Acetyl-CoA (R13483, EC 2.3.1.16). Catalysed by acetyl-CoA acyltransferase: LVJ83_01290.
- 3,24-Dioxocholest-4-en-26-oyl-CoA => Propanoyl-CoA + 3-Oxochol-4-en-24-oyl-CoA. 3,24-Dioxocholest-4-en-26-oyl-CoA + CoA <=> 3-Oxochol-4-en-24-oyl-CoA + Propanoyl-CoA (R13467, EC 2.3.1.16). Catalysed by acetyl-CoA acyltransferase: LVJ83_01290.
- 3,22-Dioxochol-4-en-24-oyl-CoA => Acetyl-CoA + 3-Oxopregnene-20-carboxyl-CoA. 3,22-Dioxochol-4-en-24-oyl-CoA + CoA <=> 3-Oxopregnene-20-carboxyl-CoA + Acetyl-CoA (R13471, EC 2.3.1.16). Catalysed by acetyl-CoA acyltransferase: LVJ83_01290.

The pathway described above: Steroid degradation - Uruburuella testudinis
KEGG pathway ute00984
Class: Metabolism > Xenobiotics biodegradation and metabolism
